Malonyl-CoA biosynthesis in Tetradesmus obliquus

Class: Lipid metabolism. Proteins placed by automatic annotation (unreviewed entries).

Sub-pathway: malonyl-CoA from acetyl-CoA
Step 1 of 1: biotin carboxylase (EC 6.3.4.14). Genes: BQ4739_LOCUS729 (A0A383V3H7)
  N(6)-biotinyl-L-lysyl-[protein] + hydrogencarbonate + ATP = N(6)-carboxybiotinyl-L-lysyl-[protein] + ADP + phosphate + H(+) [RHEA:13501]
Step 1 of 1: biotin carboxylase (EC 6.3.4.14); acetyl-CoA carboxylase (EC 6.4.1.2). Genes: BQ4739_LOCUS2612 (A0A383VAV4)
  N(6)-biotinyl-L-lysyl-[protein] + hydrogencarbonate + ATP = N(6)-carboxybiotinyl-L-lysyl-[protein] + ADP + phosphate + H(+) [RHEA:13501]
  hydrogencarbonate + acetyl-CoA + ATP = malonyl-CoA + ADP + phosphate + H(+) [RHEA:11308]
Step 1 of 1: acetyl-CoA carboxytransferase (EC 2.1.3.15). Genes: BQ4739_LOCUS6167 (A0A383VMQ5)
  N(6)-carboxybiotinyl-L-lysyl-[protein] + acetyl-CoA = N(6)-biotinyl-L-lysyl-[protein] + malonyl-CoA [RHEA:54728]
